Galactose metabolism - Rhodoblastus sp. SSC7
KEGG pathway rhj00052
Organism: Rhodoblastus sp. SSC7 (Prokaryotes > Bacteria > Alphaproteobacteria > Rhodoblastus)
Projected from a reference pathway through KEGG orthologs, so not all of it need apply to this organism.
Only part of this genome's gene assignments is listed here.
Class: Metabolism > Carbohydrate metabolism

Reactions:
* UDP-alpha-D-galactose <=> UDP-glucose. UDP-glucose <=> UDP-alpha-D-galactose (R00291, EC 5.1.3.2). Catalysed by UDP-glucose 4-epimerase: galE (HZY79_07745).
* 2-Dehydro-3-deoxy-D-galactonate => 2-Dehydro-3-deoxy-6-phospho-D-galactonate. ATP + 2-Dehydro-3-deoxy-D-galactonate <=> ADP + 2-Dehydro-3-deoxy-6-phospho-D-galactonate (R03387, EC 2.7.1.58). Catalysed by 2-dehydro-3-deoxygalactonokinase: HZY79_04580.
* 2-Dehydro-3-deoxy-6-phospho-D-galactonate => D-Glyceraldehyde 3-phosphate. 2-Dehydro-3-deoxy-6-phospho-D-galactonate <=> Pyruvate + D-Glyceraldehyde 3-phosphate (R01064, EC 4.1.2.21). Catalysed by 2-dehydro-3-deoxyphosphogalactonate aldolase: HZY79_04585.
* alpha-D-Glucose <=> alpha-D-Glucose 6-phosphate. ATP + alpha-D-Glucose <=> ADP + alpha-D-Glucose 6-phosphate (R01786, EC 2.7.1.2). Catalysed by glucokinase: HZY79_02515.
* D-Glucose 1-phosphate <=> UDP-glucose. UTP + D-Glucose 1-phosphate <=> Diphosphate + UDP-glucose (R00289, EC 2.7.7.9). Catalysed by UTP--glucose-1-phosphate uridylyltransferase: HZY79_07740.
* D-Glucose 1-phosphate <=> alpha-D-Glucose 6-phosphate (R00959, EC 5.4.2.2). Catalysed by phosphoglucomutase: HZY79_09590.
